One subsystem of EMBL GEMs Lutibacter agarilyticus DSM 29150, a genome-scale metabolic model of Lutibacter agarilyticus DSM 29150: 3 reactions and 2 genes.
The model file names no subsystems; reactions are grouped by the subsystem or pathway that their identifiers have in BiGG, VMH, KEGG or MetaCyc, so a group may be only a fragment of its pathway.

1. L-2,3,4,5-tetrahydrodipicolinate N2-acetyltransferase, EC 2.3.1.89
   Acetyl-CoA + H2O + 2,3,4,5-Tetrahydrodipicolinate => CoA + N-Acetyl-L-2-amino-6-oxopimelate  (cytosol)
   Genes: WP_089380655.1

2. E N-acetyl-L,L-diaminopimelate aminotransferase, EC 2.6.1.-
   L-Glutamate + N-Acetyl-L-2-amino-6-oxopimelate <=> 2-Oxoglutarate + N6-Acetyl-LL-2,6-diaminoheptanedioate  (cytosol)
   Genes: WP_089380003.1

3. N-acetyl-L,L-diaminopimelate deacetylase, EC 3.5.1.47
   H2O + N6-Acetyl-LL-2,6-diaminoheptanedioate <=> LL-2,6-Diaminoheptanedioate + Acetate  (cytosol)

Subsystem: Lysine biosynthesis